sulfate reduction I (assimilatory)

Organism: Escherichia coli Nissle 1917
Source: ECOL316435-WGSCyc 22.0 (computationally predicted pathway/genome database)

Identifier: SO4ASSIM-PWY
Pathway class: Sulfate Reduction
Part of: superpathway of sulfate assimilation and cysteine biosynthesis
Sub-pathways: sulfate activation for sulfonation
Evidence: computational

Reaction steps:
[sulfate activation for sulfonation]
1. H+ + sulfate + ATP => adenosine 5'-phosphosulfate + diphosphate (EC 2.7.7.4; SULFATE-ADENYLYLTRANS-RXN)
   enzyme: Sulfate adenylyltransferase subunit 2, encoded by GNBM-4042
   enzyme: Sulfate adenylyltransferase subunit 1, encoded by GNBM-4041
2. adenosine 5'-phosphosulfate + ATP => H+ + phosphoadenosine-5'-phosphosulfate + ADP (EC 2.7.1.25; ADENYLYLSULFKIN-RXN)
   enzyme: Adenylylsulfate kinase, encoded by GNBM-4040
3. phosphoadenosine-5'-phosphosulfate + a reduced thioredoxin => adenosine 3',5'-bisphosphate + sulfite + an oxidized thioredoxin + 2 H+ (EC 1.8.4.8; 1.8.4.8-RXN)
   enzyme: Phosphoadenylyl-sulfate reductase [thioredoxin], encoded by GNBM-4044
4. 5 H+ + sulfite + 3 NADPH => 3 H2O + 3 NADP+ + hydrogen sulfide (EC 1.8.1.2; SULFITE-REDUCT-RXN)
   enzyme: Sulfite reductase [NADPH] hemoprotein beta-component, encoded by GNBM-4045
   enzyme: Sulfite reductase [NADPH] flavoprotein alpha-component, encoded by GNBM-4046

Genes (6): GNBM-4042, GNBM-4041, GNBM-4040, GNBM-4044, GNBM-4045, GNBM-4046
